Selenocysteinyl-tRNA(Sec) biosynthesis in Aquicella lusitana

Class: Aminoacyl-tRNA biosynthesis. Proteins placed by automatic annotation (unreviewed entries).

Sub-pathway: L-seryl-tRNA(Sec) from L-serine and tRNA(Sec)
Step 1 of 1: serine--tRNA ligase (EC 6.1.1.11). Genes: serS (C8D86_11364, A0A370GK16)
  tRNA(Ser) + L-serine + ATP = L-seryl-tRNA(Ser) + AMP + diphosphate + H(+) [RHEA:12292]
  tRNA(Sec) + L-serine + ATP = L-seryl-tRNA(Sec) + AMP + diphosphate + H(+) [RHEA:42580]
